L-arginine degradation via ADI pathway in Spiroplasma chrysopicola DF-1

Class: Amino-acid degradation. Proteins placed by automatic annotation (unreviewed entries).

Sub-pathway: carbamoyl phosphate from L-arginine
Step 1 of 2: arginine deiminase (EC 3.5.3.6). Genes: arcA (SCHRY_v1c01710, R4UHF0)
  L-arginine + H2O = L-citrulline + NH4(+) [RHEA:19597]
